putrescine biosynthesis I

Organism: Zea mays CML247
Source: MaizeGDB_E2P2_CML247 E2P2 pathway table (computationally predicted pathway/genome database)

Identifier: PWY-40
Pathway class: Putrescine Biosynthesis
Linked pathways: putrescine -> spermidine biosynthesis I
Evidence in the reference record: experimental

Summary (from the reference record of this pathway):
Putrescine can be produced by sequential activities of two enzymes, arginine decarboxylase and agmatinase. Until recently there was no evidence for the presence of this route in plants. There was no characterized agmatinase from plant genomes. Plant arginase, however, are phylogenetically more related to bacterial agmatinase. The Arabidopsis genome has two copies of arginase, ARGAH1 and ARGAH2. Co-transformation of ARGAH1 or ARGAH2 with the Arabidopsis arginine decarboxylase ACD2 was able to complement a yeast putrescine mutant. Further more, agmatinase activity at low substrate concentration was detected in ARGAH2 in an in vitro enzyme assay. Both ARGAH2 and ACD2 were shown to locate in the chloroplast. The two genes were co-expressed under stress conditions such as drought, oxidative stress, wounding, and methyl jasmonate treatments. All together the evidence suggests the presence of this putrescine biosynthesis route in Arabidopsis chloroplasts[PMID 28716421].

Steps:
1. L-arginine + H+ => agmatine + CO2 (EC 4.1.1.19; ARGDECARBOX-RXN; location: periplasm (sensu Gram-negative Bacteria), cytosol)
   enzyme: arginine decarboxylase, encoded by Zm00023ab030050, Zm00023ab066550, Zm00023ab190750, Zm00023ab364720, Zm00023ab368510, Zm00023ab389340, Zm00023ab405680, Zm00023ab431670
2. agmatine + H2O => putrescine + urea (EC 3.5.3.11; AGMATIN-RXN)
   no enzyme is linked to this step in the database

Genes (8): Zm00023ab030050, Zm00023ab066550, Zm00023ab190750, Zm00023ab364720, Zm00023ab368510, Zm00023ab389340, Zm00023ab405680, Zm00023ab431670
